Protein glycosylation in Anopheles darlingi

Class: Protein modification. Proteins placed by automatic annotation (unreviewed entries).

Member: alpha-1,3-mannosyl-glycoprotein 2-beta-N-acetylglucosaminyltransferase (EC 2.4.1.101). Genes: ADAC001571 (W5JTM3)
  N(4)-(alpha-D-Man-(1->3)-[alpha-D-Man-(1->3)-[alpha-D-Man-(1->6)]-alpha-D-Man-(1->6)]-beta-D-Man-(1->4)-beta-D-GlcNAc-(1->4)-beta-D-GlcNAc)-L-asparaginyl-[protein] (N-glucan mannose isomer 5A1,2) + UDP-N-acetyl-alpha-D-glucosamine = N(4)-{beta-D-GlcNAc-(1->2)-alpha-D-Man-(1->3)-[alpha-D-Man-(1->3)-[alpha-D-Man-(1->6)]-alpha-D-Man-(1->6)]-beta-D-Man-(1->4)-beta-D-GlcNAc-(1->4)-beta-D-GlcNAc}-L-asparaginyl-[protein] + UDP + H(+) [RHEA:11456]
Member: alpha-1,6-mannosyl-glycoprotein 2-beta-N-acetylglucosaminyltransferase (EC 2.4.1.143). Genes: ADAC008023 (W5JBV7)
  an N(4)-{beta-D-GlcNAc-(1->2)-alpha-D-Man-(1->3)-[alpha-D-Man-(1->6)]-beta-D-Man-(1->4)-beta-D-GlcNAc-(1->4)-beta-D-GlcNAc}-L-asparaginyl-[protein] + UDP-N-acetyl-alpha-D-glucosamine = N(4)-{beta-D-GlcNAc-(1->2)-alpha-D-Man-(1->3)-[beta-D-GlcNAc-(1->2)-alpha-D-Man-(1->6)]-beta-D-Man-(1->4)-beta-D-GlcNAc-(1->4)-beta-D-GlcNAc}-L-asparaginyl-[protein] + UDP + H(+) [RHEA:12941]
Member: glycoprotein 6-alpha-L-fucosyltransferase (EC 2.4.1.68). Genes: ADAC010018 (W5J3H7)
  N(4)-{beta-D-GlcNAc-(1->2)-alpha-D-Man-(1->3)-[beta-D-GlcNAc-(1->2)-alpha-D-Man-(1->6)]-beta-D-Man-(1->4)-beta-D-GlcNAc-(1->4)-beta-D-GlcNAc}-L-asparaginyl-[protein] + GDP-beta-L-fucose = an N(4)-{beta-D-GlcNAc-(1->2)-alpha-D-Man-(1->3)-[beta-D-GlcNAc-(1->2)-alpha-D-Man-(1->6)]-beta-D-Man-(1->4)-beta-D-GlcNAc-(1->4)-[alpha-L-Fuc-(1->6)]-beta-D-GlcNAc}-L-asparaginyl-[protein] + GDP + H(+) [RHEA:12985]
Member: UDP-N-acetylglucosamine--dolichyl-phosphate N-acetylglucosaminephosphotransferase (EC 2.7.8.15). Genes: ADAC009544 (W5J7U1)
  a di-trans,poly-cis-dolichyl phosphate + UDP-N-acetyl-alpha-D-glucosamine = an N-acetyl-alpha-D-glucosaminyl-diphospho-di-trans,poly-cis-dolichol + UMP [RHEA:13289]
Member: dolichyldiphosphatase (EC 3.6.1.43). Genes: ADAC002147 (W5JS02)
  a di-trans,poly-cis-dolichyl diphosphate + H2O = a di-trans,poly-cis-dolichyl phosphate + phosphate + H(+) [RHEA:14385]
Member: dolichyl-phosphate-mannose--protein mannosyltransferase (EC 2.4.1.109). Genes: ADAC009630 (W5J7D9)
  a di-trans,poly-cis-dolichyl beta-D-mannosyl phosphate + L-seryl-[protein] = 3-O-(alpha-D-mannosyl)-L-seryl-[protein] + a di-trans,poly-cis-dolichyl phosphate + H(+) [RHEA:17377]
  a di-trans,poly-cis-dolichyl beta-D-mannosyl phosphate + L-threonyl-[protein] = 3-O-(alpha-D-mannosyl)-L-threonyl-[protein] + a di-trans,poly-cis-dolichyl phosphate + H(+) [RHEA:53396]
Member: dolichyl-phosphate beta-D-mannosyltransferase (EC 2.4.1.83). Genes: ADAC008435 (W5J999)
  a di-trans,poly-cis-dolichyl phosphate + GDP-alpha-D-mannose = a di-trans,poly-cis-dolichyl beta-D-mannosyl phosphate + GDP [RHEA:21184]
Member: dolichyl-diphosphooligosaccharide--protein glycotransferase (EC 2.4.99.18). Genes: ADAC009852 (W5J714), ADAC006835 (W5JFC1)
  a di-trans,poly-cis-dolichyl diphosphooligosaccharide + L-asparaginyl-[protein] = N(4)-(oligosaccharide-(1->4)-N-acetyl-beta-D-glucosaminyl-(1->4)-N-acetyl-beta-D-glucosaminyl)-L-asparaginyl-[protein] + a di-trans,poly-cis-dolichyl diphosphate + H(+) [RHEA:22980]
Member: galactosylgalactosylxylosylprotein 3-beta-glucuronosyltransferase (EC 2.4.1.135). Genes: ADAC007296 (W5J9C7), ADAC006430 (W5JCX8), ADAC001528 (W5JQI6)
  3-O-(beta-D-galactosyl-(1->3)-beta-D-galactosyl-(1->4)-beta-D-xylosyl)-L-seryl-[protein] + UDP-alpha-D-glucuronate = 3-O-(beta-D-GlcA-(1->3)-beta-D-Gal-(1->3)-beta-D-Gal-(1->4)-beta-D-Xyl)-L-seryl-[protein] + UDP + H(+) [RHEA:24168]
Member: GDP-Man:Man1GlcNAc2-PP-dolichol alpha-1,3-mannosyltransferase (EC 2.4.1.132); GDP-Man:Man2GlcNAc2-PP-dolichol alpha-1,6-mannosyltransferase (EC 2.4.1.257). Genes: ADAC009276 (W5J8D9)
  a beta-D-Man-(1->4)-beta-D-GlcNAc-(1->4)-alpha-D-GlcNAc-diphospho-di-trans,poly-cis-dolichol + GDP-alpha-D-mannose = an alpha-D-Man-(1->3)-beta-D-Man-(1->4)-beta-D-GlcNAc-(1->4)-alpha-D-GlcNAc-diphospho-di-trans,poly-cis-dolichol + GDP + H(+) [RHEA:29515]
  an alpha-D-Man-(1->3)-beta-D-Man-(1->4)-beta-D-GlcNAc-(1->4)-alpha-D-GlcNAc-diphospho-di-trans,poly-cis-dolichol + GDP-alpha-D-mannose = an alpha-D-Man-(1->3)-[alpha-D-Man-(1->6)]-beta-D-Man-(1->4)-beta-D-GlcNAc-(1->4)-alpha-D-GlcNAc-diphospho-di-trans,poly-cis-dolichol + GDP + H(+) [RHEA:29519]
Member: GDP-Man:Man3GlcNAc2-PP-dolichol alpha-1,2-mannosyltransferase (EC 2.4.1.131). Genes: ADAC001411 (W5JRN5)
  an alpha-D-Man-(1->3)-[alpha-D-Man-(1->6)]-beta-D-Man-(1->4)-beta-D-GlcNAc-(1->4)-alpha-D-GlcNAc-diphospho-di-trans,poly-cis-dolichol + 2 GDP-alpha-D-mannose = an alpha-D-Man-(1->2)-alpha-D-Man-(1->2)-alpha-D-Man-(1->3)-[alpha-D-Man-(1->6)]-beta-D-Man-(1->4)-beta-D-GlcNAc-(1->4)-alpha-D-GlcNAc-diphospho-di-trans,poly-cis-dolichol + 2 GDP + 2 H(+) [RHEA:29523]
Member: dolichyl-P-Man:Man7GlcNAc2-PP-dolichol alpha-1,6-mannosyltransferase (EC 2.4.1.260). Genes: ADAC004486 (W5JLY5)
  an alpha-D-Man-(1->2)-alpha-D-Man-(1->2)-alpha-D-Man-(1->3)-[alpha-D-Man-(1->2)-alpha-D-Man-(1->3)-alpha-D-Man-(1->6)]-beta-D-Man-(1->4)-beta-D-GlcNAc-(1->4)-alpha-D-GlcNAc-diphospho-di-trans,poly-cis-dolichol + a di-trans,poly-cis-dolichyl beta-D-mannosyl phosphate = an alpha-D-Man-(1->2)-alpha-D-Man-(1->2)-alpha-D-Man-(1->3)-[alpha-D-Man-(1->2)-alpha-D-Man-(1->3)-[alpha-D-Man-(1->6)]-alpha-D-Man-(1->6)]-beta-D-Man-(1->4)-beta-D-GlcNAc-(1->4)-alpha-D-GlcNAc-diphospho-di-trans,poly-cis-dolichol + a di-trans,poly-cis-dolichyl phosphate + H(+) [RHEA:29535]
Member. Genes: ADAC010170 (W5J4C1)
  3-O-[beta-D-Xyl-(1->4)-Rib-ol-P-Rib-ol-P-3-beta-D-GalNAc-(1->3)-beta-D-GlcNAc-(1->4)-(O-6-P-alpha-D-Man)]-Thr-[protein] + UDP-alpha-D-glucuronate = 3-O-[beta-D-GlcA-(1->3)-beta-D-Xyl-(1->4)-Rib-ol-P-Rib-ol-P-3-beta-D-GalNAc-(1->3)-beta-D-GlcNAc-(1->4)-(O-6-P-alpha-D-Man)]-Thr-[protein] + UDP + H(+) [RHEA:46860]
Member: polypeptide N-acetylgalactosaminyltransferase (EC 2.4.1.41). Genes: ADAC008358 (W5JB08), ADAC005154 (W5JJQ0), ADAC005057 (W5JKD2)
  L-threonyl-[protein] + UDP-N-acetyl-alpha-D-galactosamine = a 3-O-[N-acetyl-alpha-D-galactosaminyl]-L-threonyl-[protein] + UDP + H(+) [RHEA:52424]
  L-seryl-[protein] + UDP-N-acetyl-alpha-D-galactosamine = a 3-O-[N-acetyl-alpha-D-galactosaminyl]-L-seryl-[protein] + UDP + H(+) [RHEA:23956]
Member: dolichyl-phosphate-mannose--protein mannosyltransferase (EC 2.4.1.109). Genes: ADAC008393 (W5JAX8), ADAC007294 (A0A087ZD45)
  a di-trans,poly-cis-dolichyl beta-D-mannosyl phosphate + L-threonyl-[protein] = 3-O-(alpha-D-mannosyl)-L-threonyl-[protein] + a di-trans,poly-cis-dolichyl phosphate + H(+) [RHEA:53396]
  a di-trans,poly-cis-dolichyl beta-D-mannosyl phosphate + L-seryl-[protein] = 3-O-(alpha-D-mannosyl)-L-seryl-[protein] + a di-trans,poly-cis-dolichyl phosphate + H(+) [RHEA:17377]
Member. Genes: ADAC007281 (W5JE34)
  N(4)-(alpha-D-Man-(1->2)-alpha-D-Man-(1->2)-alpha-D-Man-(1->3)-[alpha-D-Man-(1->2)-alpha-D-Man-(1->3)-[alpha-D-Man-(1->2)-alpha-D-Man-(1->6)]-alpha-D-Man-(1->6)]-beta-D-Man-(1->4)-beta-D-GlcNAc-(1->4)-beta-D-GlcNAc)-L-asparaginyl-[protein] (N-glucan mannose isomer 9A1,2,3B1,2,3) + UDP-alpha-D-glucose = N(4)-(alpha-D-Glc-(1->3)-alpha-D-Man-(1->2)-alpha-D-Man-(1->2)-alpha-D-Man-(1->3)-[alpha-D-Man-(1->2)-alpha-D-Man-(1->3)-[alpha-D-Man-(1->2)-alpha-D-Man-(1->6)]-alpha-D-Man-(1->6)]-beta-D-Man-(1->4)-beta-D-GlcNAc-(1->4)-beta-D-GlcNAc)-L-asparaginyl-[protein] + UDP + H(+) [RHEA:61304]
Member: peptide-O-fucosyltransferase (EC 2.4.1.221). Genes: ADAC001650 (W5JUC6)
  L-seryl-[protein] + GDP-beta-L-fucose = 3-O-(alpha-L-fucosyl)-L-seryl-[protein] + GDP + H(+) [RHEA:63644]
  L-threonyl-[protein] + GDP-beta-L-fucose = 3-O-(alpha-L-fucosyl)-L-threonyl-[protein] + GDP + H(+) [RHEA:70491]
Member: polyprenal reductase (EC 1.3.1.94). Genes: ADAC002284 (W5JPC7)
  a di-trans,poly-cis-dolichal + NADP(+) = a di-trans,poly-cis-polyprenal + NADPH + H(+) [RHEA:80727]
Other members. Genes: ADAC010082 (W5J662), ADAC009975 (W5J6I1), ADAC009175 (W5J8T7), ADAC006264 (W5JDA9), ADAC005825 (W5JDN9), ADAC005819 (W5JDQ1), ADAC006665 (W5JEA2), ADAC007167 (W5JED0), ADAC005954 (W5JG97), ADAC002568 (W5JMP6), ADAC002572 (W5JMP9), ADAC002571 (W5JND7), ADAC003177 (W5JP22), ADAC003723 (W5JP40), ADAC002218 (W5JPF8), ADAC001845 (W5JQH4), ADAC002574 (W5JQS5), ADAC002832 (W5JR80), ADAC002573 (W5JRV4), ADAC002686 (W5JS21), ADAC000718 (W5JTM5), ADAC000361 (W5JTX8), ADAC001780 (W5JU24), ADAC000246 (W5JUY0)
